Organism: Erigeron canadensis
Source: MapMan bin assignment (PLAZA 5.0)

TRNA methylthiotransferase (1):
ECA247G1762

MapMan bin: RNA processing > RNA modification > methylthiolation
Identifier: 16.5.6
Parent bin: RNA processing > RNA modification
Child terms with annotated genes: RNA processing > RNA modification > methylthiolation > tRNA methylthiotransferase (1)
